16bestgem Fucus serratus MALE: pentose phosphate pathway (partial)
Organism: Fucus serratus
3 reactions and 10 genes.

- D-ribulose 5-phosphate ⇌ D-xylulose 5-phosphate in the cytosol. D-Ribulose-5-phosphate 3-epimerase, encoded by (F_serratus_M_contig367_11678_1) or (F_serratus_M_contig1059_582_1 and F_serratus_M_contig172_4614_1) or (F_serratus_M_contig169_4455_1) or (F_serratus_M_contig1059_582_1 and F_serratus_M_contig172_4614_1 and F_serratus_M_contig367_11678_1).
- D-sedoheptulose 7-phosphate + D-glyceraldehyde 3-phosphate ⇌ D-ribose 5-phosphate + D-xylulose 5-phosphate in the cytosol. Sedoheptulose-7-phosphate:D-glyceraldehyde-3-phosphate, encoded by (F_serratus_M_contig1563_3774_1) or (F_serratus_M_contig5399_15519_1) or (F_serratus_M_contig1904_5467_1) or (F_serratus_M_contig1553_3731_1) or (F_serratus_M_contig1563_3776_1) or (F_serratus_M_contig560_15899_1).
- D-erythrose 4-phosphate + D-xylulose 5-phosphate ⇌ β-D-fructofuranose 6-phosphate + D-glyceraldehyde 3-phosphate in the cytosol. D-Fructose 6-phosphate:D-glyceraldehyde-3-phosphate glycolaldehyde transferase, encoded by (F_serratus_M_contig1563_3774_1) or (F_serratus_M_contig1904_5467_1) or (F_serratus_M_contig5399_15519_1) or (F_serratus_M_contig1553_3731_1) or (F_serratus_M_contig560_15899_1) or (F_serratus_M_contig1563_3776_1).

Genes: F_serratus_M_contig1563_3774_1, F_serratus_M_contig5399_15519_1, F_serratus_M_contig1904_5467_1, F_serratus_M_contig1553_3731_1, F_serratus_M_contig1563_3776_1, F_serratus_M_contig560_15899_1, F_serratus_M_contig367_11678_1, F_serratus_M_contig1059_582_1, F_serratus_M_contig172_4614_1, F_serratus_M_contig169_4455_1